# Circadian rhythm - plant - Lotus japonicus
KEGG pathway lja04712
Organism: Lotus japonicus (Eukaryotes > Plants > Eudicots > Pea family)
Genes are placed on KEGG's reference pathway by orthology. The organism may not use every step.
Class: Organismal Systems > Environmental adaptation

Interactions and regulation (reference wiring, genes placed by orthology)
  The complex of Lj4g3v2265030.1 [PHYB]/Lj6g3v1915810.1 [PHYB] + Lj1g3v4830130.1 [PIF3]/Lj5g3v1533330.1 [PIF3]/Lj0g3v0276629.1 [PIF3] induces expression of Lj3g3v2518940.1 [LHY]/Lj3g3v2518940.2 [LHY]/Lj3g3v2518940.3 [LHY].
  Lj3g3v2518940.1 [LHY]/Lj3g3v2518940.2 [LHY]/Lj3g3v2518940.3 [LHY] represses expression of Lj4g3v1658890.2 [TOC1] and Lj0g3v0190909.1 [TCP21].
  Lj4g3v1658890.2 [TOC1] inhibits Lj0g3v0190909.1 [TCP21].
  Lj4g3v1658890.2 [TOC1] represses expression of Lj5g3v1914110.1 [GI].
  Lj1g3v4830130.1 [PIF3]/Lj5g3v1533330.1 [PIF3]/Lj0g3v0276629.1 [PIF3] binds Lj4g3v2265030.1 [PHYB]/Lj6g3v1915810.1 [PHYB].
  Lj1g3v1785530.1 [ELF3]/Lj3g3v2719920.1 [ELF3]/Lj3g3v2719920.2 [ELF3] inhibits Lj4g3v2265030.1 [PHYB]/Lj6g3v1915810.1 [PHYB].
  Lj4g3v2265030.1 [PHYB]/Lj6g3v1915810.1 [PHYB] changes state to Lj4g3v2265030.1 [PHYB]/Lj6g3v1915810.1 [PHYB].
  Lj5g3v0615690.1 [PRR7]/Lj5g3v0615690.2 [PRR7] represses expression of Lj3g3v2518940.1 [LHY]/Lj3g3v2518940.2 [LHY]/Lj3g3v2518940.3 [LHY].
  Lj3g3v2517630.1 [PRR5] group (Lj3g3v2517630.1 [PRR5], Lj3g3v2517630.2 [PRR5], Lj3g3v2517630.3 [PRR5], Lj1g3v1076690.1 [PRR5], Lj1g3v5060640.1 [PRR5], Lj2g3v3260130.1 [PRR5]) represses expression of Lj3g3v2518940.1 [LHY]/Lj3g3v2518940.2 [LHY]/Lj3g3v2518940.3 [LHY].
  Lj0g3v0046839.1 [PHYA]/Lj5g3v1533480.1 [PHYA] changes state to Lj0g3v0046839.1 [PHYA]/Lj5g3v1533480.1 [PHYA].
  Lj1g3v4830130.1 [PIF3]/Lj5g3v1533330.1 [PIF3]/Lj0g3v0276629.1 [PIF3] binds Lj0g3v0046839.1 [PHYA]/Lj5g3v1533480.1 [PHYA].
  Lj0g3v0011479.1 [CRY1] group (Lj0g3v0011479.1 [CRY1], Lj0g3v0286829.1 [CRY1], Lj0g3v0286829.2 [CRY1], Lj0g3v0286829.3 [CRY1], Lj1g3v3318590.1 [CRY1], Lj5g3v0878420.1 [CRY1], Lj6g3v0029980.1 [CRY2], Lj6g3v0029980.2 [CRY2], Lj6g3v0029980.3 [CRY2], Lj5g3v1203330.1 [CRY2], Lj5g3v1203330.2 [CRY2]) inhibits the complex of Lj0g3v0114209.1 [RFWD2]/Lj0g3v0114209.2 [RFWD2] + Lj1g3v1785530.1 [ELF3]/Lj3g3v2719920.1 [ELF3]/Lj3g3v2719920.2 [ELF3] and the complex of Lj0g3v0114209.1 [RFWD2]/Lj0g3v0114209.2 [RFWD2] + Lj3g3v2414270.1 [SPA1_2]/Lj3g3v2414270.2 [SPA1_2]/Lj2g3v2088010.1 [SPA1_2].
  The complex of Lj0g3v0114209.1 [RFWD2]/Lj0g3v0114209.2 [RFWD2] + Lj3g3v2414270.1 [SPA1_2]/Lj3g3v2414270.2 [SPA1_2]/Lj2g3v2088010.1 [SPA1_2] inhibits Lj0g3v0196239.1 [HY5] by ubiquitination.
  The complex of Lj0g3v0114209.1 [RFWD2]/Lj0g3v0114209.2 [RFWD2] + Lj1g3v1785530.1 [ELF3]/Lj3g3v2719920.1 [ELF3]/Lj3g3v2719920.2 [ELF3] inhibits Lj5g3v1914110.1 [GI] by ubiquitination.
  Lj5g3v1914110.1 [GI] activates the complex of Lj4g3v3113210.1 [FKF1] + Lj5g3v1914110.1 [GI] and the complex of Lj6g3v1368660.2 [ZTL]/Lj6g3v1368660.3 [ZTL] + Lj5g3v1914110.1 [GI].
  The complex of Lj6g3v1368660.2 [ZTL]/Lj6g3v1368660.3 [ZTL] + Lj5g3v1914110.1 [GI] inhibits Lj4g3v1658890.2 [TOC1] by ubiquitination.

Genes
  Lj4g3v2265030.1: - [K12121]
  Lj6g3v1915810.1: - [K12121]
  Lj0g3v0046839.1: - [K12120]
  Lj5g3v1533480.1: - [K12120]
  Lj1g3v4830130.1: - [K12126]
  Lj5g3v1533330.1: - [K12126]
  Lj0g3v0276629.1: - [K12126]
  Lj1g3v1785530.1: - [K12125]
  Lj3g3v2719920.1: - [K12125]
  Lj3g3v2719920.2: - [K12125]
  Lj5g3v0615690.1: - [K12129]
  Lj5g3v0615690.2: - [K12129]
  Lj3g3v2517630.1: - [K12130]
  Lj3g3v2517630.2: - [K12130]
  Lj3g3v2517630.3: - [K12130]
  Lj1g3v1076690.1: - [K12130]
  Lj1g3v5060640.1: - [K12130]
  Lj2g3v3260130.1: - [K12130]
  Lj3g3v2518940.1: - [K12133]
  Lj3g3v2518940.2: - [K12133]
  Lj3g3v2518940.3: - [K12133]
  Lj2g3v1963030.2: - [K03097; EC 2.7.11.1]
  Lj0g3v0186229.1: - [K03097; EC 2.7.11.1]
  Lj4g3v0768420.1: - [K03097; EC 2.7.11.1]
  Lj4g3v0771050.1: - [K03097; EC 2.7.11.1]
  Lj2g3v1988880.1: - [K03115]
  Lj2g3v1988880.2: - [K03115]
  Lj4g3v1202120.1: - [K03115]
  Lj4g3v1202120.2: - [K03115]
  Lj0g3v0190909.1: - [K16221]
  Lj4g3v1658890.2: - [K12127]
  Lj6g3v1368660.2: - [K12115]
  Lj6g3v1368660.3: - [K12115]
  Lj5g3v1914110.1: - [K12124]
  Lj6g3v0933570.1: - [K00660; EC 2.3.1.74]
  Lj1g3v2626180.1: - [K00660; EC 2.3.1.74]
  Lj1g3v2626190.1: - [K00660; EC 2.3.1.74]
  Lj1g3v2626200.1: - [K00660; EC 2.3.1.74]
  Lj1g3v2626210.1: - [K00660; EC 2.3.1.74]
  Lj1g3v3918040.1: - [K00660; EC 2.3.1.74]
  Lj1g3v3918050.1: - [K00660; EC 2.3.1.74]
  Lj0g3v0107259.1: - [K00660; EC 2.3.1.74]
  Lj4g3v2574990.1: - [K00660; EC 2.3.1.74]
  Lj2g3v2124320.1: - [K00660; EC 2.3.1.74]
  Lj2g3v2124320.2: - [K00660; EC 2.3.1.74]
  Lj2g3v2124310.1: - [K00660; EC 2.3.1.74]
  Lj0g3v0129339.1: - [K00660; EC 2.3.1.74]
  Lj1g3v0116650.1: - [K00660; EC 2.3.1.74]
  Lj1g3v0116650.2: - [K00660; EC 2.3.1.74]
  Lj1g3v0898770.1: - [K00660; EC 2.3.1.74]
  Lj0g3v0011479.1: - [K12118]
  Lj0g3v0286829.1: - [K12118]
  Lj0g3v0286829.2: - [K12118]
  Lj0g3v0286829.3: - [K12118]
  Lj1g3v3318590.1: - [K12118]
  Lj5g3v0878420.1: - [K12118]
  Lj6g3v0029980.1: - [K12119]
  Lj6g3v0029980.2: - [K12119]
  Lj6g3v0029980.3: - [K12119]
  Lj5g3v1203330.1: - [K12119]
  Lj5g3v1203330.2: - [K12119]
  Lj0g3v0114209.1: - [K10143; EC 2.3.2.27]
  Lj0g3v0114209.2: - [K10143; EC 2.3.2.27]
  Lj4g3v3113210.1: - [K12116]
  Lj1g3v3944940.1: - [K16223]
  Lj0g3v0171199.1: - [K16223]
  Lj3g3v2414270.1: - [K16240]
  Lj3g3v2414270.2: - [K16240]
  Lj2g3v2088010.1: - [K16240]
  Lj0g3v0196239.1: - [K16241]
